Pathway: Cobalamin transport and metabolism - Tepidimonas taiwanensis
KEGG pathway ttw04980
Organism: Tepidimonas taiwanensis (Prokaryotes > Bacteria > Betaproteobacteria > Tepidimonas)
Genes are placed on KEGG's reference pathway by orthology. The organism may not use every step.
Class: Organismal Systems > Digestive system

Interactions and regulation (reference wiring, genes placed by orthology):
* Key: -> activation, -| inhibition, => induced expression, =| repressed expression, --- binding, -+- dissociation, ..> indirect effect, -/- lost interaction, ... state change.
* LCC91_12320 [MMAB] -> Cob(II)alamin (binding/association)
* Cobamide coenzyme -> scpA
* Cobamide coenzyme --- meaB
* meaB --- scpA

Genes:
* LCC91_12320: cob(I)yrinic acid a,c-diamide adenosyltransferase [K00798; EC 2.5.1.17]
* meaB (LCC91_05530): methylmalonyl Co-A mutase-associated GTPase MeaB [K07588; EC 3.6.5.-]
* scpA (LCC91_05535): methylmalonyl-CoA mutase [K01847; EC 5.4.99.2]
* metH (LCC91_01330): methionine synthase [K00548; EC 2.1.1.13]
* LCC91_13075: homocysteine S-methyltransferase family protein [K00548; EC 2.1.1.13]
